# Linoleic acid metabolism - Pyricularia grisea
KEGG pathway pgri00591
Organism: Pyricularia grisea (Eukaryotes > Fungi > Ascomycetes > Sordariomycetes)
Genes are placed on KEGG's reference pathway by orthology. The organism may not use every step.
Class: Metabolism > Lipid metabolism

[Reactions]
  Phosphatidylcholine => Linoleate. Phosphatidylcholine + H2O <=> 1-Acyl-sn-glycero-3-phosphocholine + Linoleate (R07064, EC 3.1.1.4). Catalysed by TAG lipase / steryl ester hydrolase / phospholipase A2 / LPA acyltransferase: PgNI_02333; cytosolic phospholipase A2: PgNI_03979.
  Linoleate => 8(R)-HPODE. Linoleate + Oxygen <=> 8(R)-HPODE (R07061, EC 1.13.11.60). Catalysed by linoleate 8R-lipoxygenase / 9,12-octadecadienoate 8-hydroperoxide 8R-isomerase: PgNI_01911.
  8(R)-HPODE <=> 5S,8R-DiHODE (R09905, EC 5.4.4.5). Catalysed by linoleate 8R-lipoxygenase / 9,12-octadecadienoate 8-hydroperoxide 8R-isomerase: PgNI_01911.
  Linoleate => (8E,10R,12Z)-10-Hydroperoxy-8,12-octadecadienoate. Linoleate + Oxygen <=> (8E,10R,12Z)-10-Hydroperoxy-8,12-octadecadienoate (R09811, EC 1.13.11.62). Catalysed by linoleate 10R-lipoxygenase: PgNI_09087.
